AMP biosynthesis via de novo pathway in Scardovia inopinata F0304

Class: Purine metabolism. Proteins placed by automatic annotation (unreviewed entries).

Sub-pathway: AMP from IMP
Step 1 of 2: adenylosuccinate synthase (EC 6.3.4.4). Genes: purA (HMPREF9020_00005, W5IHP5)
  IMP + L-aspartate + GTP = N(6)-(1,2-dicarboxyethyl)-AMP + GDP + phosphate + 2 H(+) [RHEA:15753]
